UDP-alpha-D-glucuronate biosynthesis in Natronogracilivirga saccharolytica

Class: Nucleotide-sugar biosynthesis. Proteins placed by automatic annotation (unreviewed entries).

Sub-pathway: UDP-alpha-D-glucuronate from UDP-alpha-D-glucose
Step 1 of 1: UDP-glucose 6-dehydrogenase (EC 1.1.1.22). Genes: NATSA_13505 (A0A8J7RLR5)
  UDP-alpha-D-glucose + 2 NAD(+) + H2O = UDP-alpha-D-glucuronate + 2 NADH + 3 H(+) [RHEA:23596]
